Pathway: Endocytosis - Lucilia cuprina (Australian sheep blowfly)
KEGG pathway lcq04144
Organism: Lucilia cuprina (Australian sheep blowfly) (Eukaryotes > Animals > Insects > Diptera)
The steps and any description are KEGG's general ones. This genome's genes are matched to them by orthology.
Only part of this genome's gene assignments is listed here.
Class: Cellular Processes > Transport and catabolism

Interactions and regulation (reference wiring, genes placed by orthology):
* babo phosphorylates Smox.
* The complex of EndoA/EndoB + Cbl binds Egfr/111675215 [FGFR2]/111677709 [IGF1R].
* The complex of lqf + Eps-15 binds Egfr/111675215 [FGFR2]/111677709 [IGF1R].
* Cbl group (Cbl, Nedd4, Traf6, elgi, Su(dx), 111682517 [SMURF]) ubiquitinates Egfr/111675215 [FGFR2]/111677709 [IGF1R].
* Vps45 binds Rbsn-5.
* Rbsn-5 binds Past1.
* Past1 binds Rip11.
* Rip11 binds Rab11.
* Vps60 binds Vps4.
* Vps4 binds Vta1.
* 111675792 [CHMP7] binds shrb.
* shrb binds ALiX.
* Chmp1 binds the complex of Vps4 + Vta1 and Vps2/CHMP2B.
* Hrs binds Stam.
* Mvb12 binds ALiX.

Genes:
* PIP5K59B (111678534): uncharacterized protein LOC111678534 isoform X2 [K00889; EC 2.7.1.68]
* sktl (111690186): phosphatidylinositol 4-phosphate 5-kinase type-1 alpha [K00889; EC 2.7.1.68]
* Gprk1 (111677046): G protein-coupled receptor kinase 1 [K00910; EC 2.7.11.15]
* Pld (111687296): phospholipase D2 isoform X1 [K01115; EC 3.1.4.4]
* 111681145: dynamin [K01528; EC 3.6.5.5]
* Traf6 (111674929): TNF receptor-associated factor 6 [K03175; EC 2.3.2.27]
* Hsc70-1 (111677121): heat shock 70 kDa protein cognate 4 [K03283]
* Hsc70-2 (111679075): heat shock 70 kDa protein cognate 2 [K03283]
* Hsc70-4 (111680172): heat shock 70 kDa protein cognate 4 [K03283]
* 111681612: heat shock protein 70 [K03283]
* 111681632: heat shock protein 70 [K03283]
* 111681634: heat shock protein 68-like [K03283]
* 111687157: heat shock protein 68 [K03283]
* 124419641: heat shock protein 68-like [K03283]
* 124419642: heat shock protein 68 [K03283]
* 124419643: heat shock protein 70 [K03283]
* 124419644: heat shock protein 70 [K03283]
* 124419829: heat shock protein 70 [K03283]
* 124419830: heat shock protein 70-like [K03283]
* baz (111675056): partitioning defective 3 homolog isoform X5 [K04237]
* Egfr (111687210): epidermal growth factor receptor isoform X1 [K04361; EC 2.7.10.1]
* 111680105: cell division control protein 42 homolog [K04393]
* Cdc42 (111680243): cdc42 homolog [K04393]
* krz (111675652): beta-arrestin-1 [K04439]
* Rho1 (111681716): ras-like GTP-binding protein Rho1 isoform X1 [K04513]
* Chc (111678708): clathrin heavy chain isoform X2 [K04646]
* babo (111691242): TGF-beta receptor type-1 isoform X2 [K04674; EC 2.7.11.30]
* 111682517: E3 ubiquitin-protein ligase Smurf1-like [K04678; EC 2.3.2.26]
* Sara (111687123): MAD, mothers against decapentaplegic interacting protein [K04679]
* Stam (111689168): signal transducing adapter molecule 1 [K04705]
* Cbl (111677441): E3 ubiquitin-protein ligase CBL-B-B [K04707; EC 2.3.2.27]
* 111677709: insulin-like receptor [K05087; EC 2.7.10.1]
* 111675215: fibroblast growth factor receptor homolog 1 [K05093; EC 2.7.10.1]
* Su(dx) (111680785): E3 ubiquitin-protein ligase Su(dx) [K05633; EC 2.3.2.26]
* Src64B (111677239): tyrosine-protein kinase Src64B [K05704; EC 2.7.10.2]
* Arpc5 (111679209): actin-related protein 2\/3 complex subunit 5-C [K05754]
* Arpc4 (111682315): actin-related protein 2\/3 complex subunit 4 [K05755]
* Arpc3A (111678389): actin-related protein 2\/3 complex subunit 3 [K05756]
* Arpc1 (111680011): actin-related protein 2\/3 complex subunit 1A-B [K05757]
* 111681075: actin-related protein 2\/3 complex subunit 2 [K05758]
* aPKC (111688796): atypical protein kinase C isoform X2 [K06069; EC 2.7.11.13]
* par-6 (111691136): partitioning defective 6 homolog gamma [K06093]
* Lerp (111681278): cation-independent mannose-6-phosphate receptor [K06564]
* 111688830: ras-related protein Rab-35 [K07876]
* Rab5 (111678719): ras-related protein Rab-5B [K07888, K07889]
* Rab7 (111688063): ras-related protein rab7 [K07897; EC 3.6.5.2]
* 111685654: ras-related protein Rab-8B [K07901]
* Rab10 (111691115): ras-related protein Rab-10 [K07903]
* Rab11 (111683087): ras-related protein Rab-11A [K07904]
* Arf79F (111685029): ADP-ribosylation factor 1 [K07937]
* 111689561: ADP-ribosylation factor 1-like [K07937]
* 111689563: ADP-ribosylation factor 3 [K07938]
* Arf102F (111686447): ADP-ribosylation factor 2 [K07939]
* Arf51F (111677991): ADP-ribosylation factor 6 [K07941]
* Gprk2 (111682859): G protein-coupled receptor kinase 2 isoform X1 [K08291; EC 2.7.11.16]
* cpa (111686916): F-actin-capping protein subunit alpha [K10364]
* cpb (111680790): F-actin-capping protein subunit beta [K10365]
* Khc (111680709): kinesin heavy chain [K10396; EC 5.6.1.3]
* Nedd4 (111676809): E3 ubiquitin-protein ligase Nedd-4 isoform X1 [K10591; EC 2.3.2.26]
* EndoA (111681176): endophilin-A [K11247]
* EndoB (111688263): endophilin-B1 isoform X2 [K11248]
* AP-2alpha (111676728): AP-2 complex subunit alpha [K11824]
* AP-2mu (111690871): AP-2 complex subunit mu [K11826]
* AP-2sigma (111683255): AP-2 complex subunit sigma [K11827]
* Usp8 (111678404): ubiquitin carboxyl-terminal hydrolase 8 isoform X1 [K11839; EC 3.4.19.12]
* 111675556: STAM-binding protein-like [K11866; EC 3.4.19.12]
* elgi (111687655): E3 ubiquitin-protein ligase NRDP1 isoform X2 [K11981; EC 2.3.2.27]
* Hrs (111679177): hepatocyte growth factor-regulated tyrosine kinase substrate [K12182]
* TSG101 (111681417): tumor susceptibility gene 101 protein [K12183]
* Vps28 (111678201): vacuolar protein sorting-associated protein 28 homolog [K12184]
* Vsp37A (111680221): vacuolar protein sorting-associated protein 37A [K12185]
* Vps37B (111683859): vacuolar protein sorting-associated protein 37B [K12185]
* Mvb12 (111682847): multivesicular body subunit 12A [K12186]
* lsn (111690561): vacuolar-sorting protein SNF8 [K12188]
* Vps25 (111683646): vacuolar protein-sorting-associated protein 25 [K12189]
* Vps36 (111690960): vacuolar protein-sorting-associated protein 36 [K12190]
* Vps2 (111677698): charged multivesicular body protein 2a [K12191]
* CHMP2B (111685357): charged multivesicular body protein 2b [K12192]
* Vps24 (111675797): charged multivesicular body protein 3 [K12193]
* shrb (111690234): charged multivesicular body protein 4b isoform X2 [K12194]
* Vps20 (111687275): charged multivesicular body protein 6-A [K12195]
* Vps4 (111685960): vacuolar protein sorting-associated protein 4 [K12196]
* Chmp1 (111683817): charged multivesicular body protein 1b [K12197]
* Vps60 (111684815): charged multivesicular body protein 5 [K12198]
* Vta1 (111676827): vacuolar protein sorting-associated protein VTA1 homolog [K12199]
* ALiX (111683564): programmed cell death 6-interacting protein [K12200]
* lqf (111680497): epsin-1 isoform X1 [K12471]
* Eps-15 (111681935): epidermal growth factor receptor substrate 15-like 1 isoform X1 [K12472]
* 111689082: protein numb homolog [K12474]
* Dab (111681115): protein disabled [K12475]
* Vps45 (111680267): vacuolar protein sorting-associated protein 45 [K12479]
* Rbpn-5 (111678457): early endosome antigen 1 [K12480]
* Rbsn-5 (111681463): rabenosyn-5 [K12481]
* 111677311: RUN and FYVE domain-containing protein 2 isoform X4 [K12482]
* Past1 (111681519): EH domain-containing protein 3 [K12483]
* Rip11 (111675840): rab11 family-interacting protein 1 [K12484]
* nuf (111681231): rab11 family-interacting protein 4B isoform X1 [K12485]
* 111684207: stromal membrane-associated protein 1 [K12486]
* Git (111676943): ARF GTPase-activating protein Git [K12487]
* 111680808: arfGAP with SH3 domain, ANK repeat and PH domain-containing protein [K12488]
* CenB1A (111682842): arf-GAP with coiled-coil, ANK repeat and PH domain-containing protein 2 isoform X1 [K12489]
* CenG1A (111686878): centaurin-gamma-1A [K12491]
* ArfGAP1 (111677356): ADP-ribosylation factor GTPase-activating protein 1 isoform X1 [K12492]
* 111682454: ADP-ribosylation factor GTPase-activating protein 2 [K12493]
* Efa6 (111685209): PH and SEC7 domain-containing protein isoform X1 [K12494]
* siz (111681979): IQ motif and SEC7 domain-containing protein 1 isoform X1 [K12495]
* 111680060: bridging integrator 2 [K12562]
* 111675792: charged multivesicular body protein 7 [K15053]
* Arp2 (111679104): actin-related protein 2 isoform X1 [K17260]
* Snx1 (111684487): sorting nexin-2 [K17917]
* Snx3 (111687207): sorting nexin-12 [K17918]
* Snx6 (111674598): sorting nexin-32 isoform X1 [K17920]
* step (111683917): uncharacterized protein LOC111683917 [K18441]
* Sec71 (111686632): brefeldin A-inhibited guanine nucleotide-exchange protein 1 [K18442]
* garz (111690135): Golgi-specific brefeldin A-resistance guanine nucleotide exchange factor 1 [K18443]
* wash (111682420): WASH complex subunit 1 [K18461]
* FAM21 (111678562): WASH complex subunit 2 [K18462]
* CCDC53 (111680747): WASH complex subunit 3 [K18463]
* Strump (111682955): WASH complex subunit homolog 5 isoform X1 [K18464]
* SWIP (111679726): WASH complex subunit 4 [K18465]
* Vps26 (111675143): vacuolar protein sorting-associated protein 26B [K18466]
* Vps29 (111681403): vacuolar protein sorting-associated protein 29 [K18467]
* Vps35 (111691244): vacuolar protein sorting-associated protein 35 isoform X2 [K18468]
* Arp3 (111680991): actin-related protein 3 [K18584]
* 111687679: spartin [K19366]
* Ist1 (111677285): vacuolar protein sorting-associated protein IST1 [K19476]
* Smox (111674919): mothers against decapentaplegic homolog 3 [K23605]
* WASp (111690966): neural Wiskott-Aldrich syndrome protein [K23612]
